One subsystem of 16bestgem Ectocarpus fasciculatus MALE, a genome-scale metabolic model of Ectocarpus fasciculatus: 3 reactions and 6 genes.

- palmitoyl-CoA + L-serine + H+ → 3-dehydrosphinganine + CO2 + coenzyme A in the cytosol. Palmitoyl-CoA:L-serine C-palmitoyltransferase (decarboxylating), encoded by (E_fasciculatus_M_contig113_1631_1) or (E_fasciculatus_M_contig210_7076_1).
- 3-dehydrosphinganine + NADPH + H+ → sphinganine + NADP+ in the cytosol. Sphinganine:NADP+ 3-oxidoreductase, encoded by (E_fasciculatus_M_contig4_12318_1) or (E_fasciculatus_M_contig158_4359_1).
- an acyl-CoA + sphinganine → coenzyme A + H+ + a dihydroceramide in the cytosol. RXN-7792, encoded by (E_fasciculatus_M_contig70_16791_1) or (E_fasciculatus_M_contig8_17702_1).

Genes: E_fasciculatus_M_contig4_12318_1, E_fasciculatus_M_contig158_4359_1, E_fasciculatus_M_contig70_16791_1, E_fasciculatus_M_contig8_17702_1, E_fasciculatus_M_contig113_1631_1, E_fasciculatus_M_contig210_7076_1

Subsystem: ceramide de novo biosynthesis